Murein Recycling in Niastella populi 208
Subsystem of EMBL GEMs Niastella populi 208, a genome-scale metabolic model of Niastella populi 208. It holds 26 reactions and 14 genes.
The model file names no subsystems; reactions are grouped by the subsystem or pathway that their identifiers have in BiGG, VMH, KEGG or MetaCyc, so a group may be only a fragment of its pathway.

- D-Alanyl-D-alanine + H2O => 2 D-Alanine in the cytosol. D-alanine-D-alanine dipeptidase (EC 3.4.13.22), encoded by WP_081164309.1.
- H2O + Two disacharide linked murein units, pentapeptide crosslinked tetrapeptide (A2pm->D-ala) (middle of chain) => Two linked disacharide pentapeptide and tetrapeptide murein units (uncrosslinked, middle of chain) in the periplasm. Murein D,D-endopeptidase (murein5px4p) (periplasm), encoded by WP_081163848.1.
- H2O + Three disacharide linked murein units (tetrapeptide crosslinked tetrapeptide (A2pm->D-ala) & tetrapeptide corsslinked tetrapeptide (A2pm->D-ala)) (middle of chain) => Three disacharide linked murein units (tetrapeptide crosslinked tetrapeptide (A2pm->D-ala), one uncrosslinked tetrapaptide) (middle of chain) in the periplasm. Murein D,D-endopeptidase (murein4px4px4p) (periplasm), encoded by WP_081163848.1.
- Three disacharide linked murein units (tetrapeptide crosslinked tetrapeptide (A2pm->D-ala), one uncrosslinked tetrapaptide) (middle of chain) => N-Acetyl-D-glucosamine(anhydrous)N-Acetylmuramyl-tetrapeptide + Two disacharide linked murein units, tetrapeptide corsslinked tetrapeptide (A2pm->D-ala) (middle of chain) in the periplasm. Murein lytic transglycosylase (murein4px4p4p) (periplasm), encoded by WP_081166863.1.
- N-Acetyl-D-glucosamine(anhydrous)N-Acetylmuramyl-tetrapeptide [periplasm] + H+ [periplasm] => N-Acetyl-D-glucosamine(anhydrous)N-Acetylmuramyl-tetrapeptide [cytosol] + H+ [cytosol]. GlcNAc-anhMurNAc tetrapeptide transport in via proton symport (periplasm), no gene assigned.
- N-Acetyl-D-glucosamine(anhydrous)N-Acetylmuramyl-tetrapeptide + H2O => L-alanine-D-glutamate-meso-2,6-diaminoheptanedioate-D-alanine + N-Acetyl-D-glucosamine(anhydrous)N-Acetylmuramic acid in the cytosol. N-Acetyl-D-glucosamine(anhydrous)N-Acetylmuramyl-tetrapeptide amidase, encoded by WP_081170096.1.
- L-alanine-D-glutamate-meso-2,6-diaminoheptanedioate-D-alanine + H2O => L-alanine-D-glutamate-meso-2,6-diaminoheptanedioate + D-Alanine in the cytosol. Tetrapeptide L,D-carboxypeptidase, encoded by WP_081169598.1 or WP_081169599.1.
- L-alanine-D-glutamate-meso-2,6-diaminoheptanedioate + ATP + UDP-N-acetylmuramate => ADP + H+ + Phosphate + UDP-N-acetylmuramoyl-L-alanyl-D-gamma-glutamyl-meso-2,6-diaminopimelate in the cytosol. UDP-N-acetylmuramate:L-alanyl-gamma-D-glutamyl-meso-diaminopimelate ligase, encoded by WP_081163840.1.
- L-alanine-D-glutamate-meso-2,6-diaminoheptanedioate-D-alanine + ATP + UDP-N-acetylmuramate => ADP + H+ + Phosphate + UDP-N-acetylmuramoyl-L-alanyl-D-gamma-glutamyl-meso-2,6-diaminopimelate-D-alanine in the cytosol. UDP-N-acetylmuramate:L-alanyl-gamma-D-glutamyl-meso-diaminopimelate-D-alanine ligase, encoded by WP_081163840.1.
- H2O + UDP-N-acetylmuramoyl-L-alanyl-D-gamma-glutamyl-meso-2,6-diaminopimelate-D-alanine => D-Alanine + UDP-N-acetylmuramoyl-L-alanyl-D-gamma-glutamyl-meso-2,6-diaminopimelate in the cytosol. UDP-N-acetylmuramoyl-L-alanyl-D-gamma-glutamyl-meso-2,6-diaminopimelate-D-alanine L,D-carboxypeptidase, encoded by WP_081169598.1 or WP_081169599.1.
- N-Acetyl-D-glucosamine(anhydrous)N-Acetylmuramic acid + H2O => N-Acetyl-D-glucosamine + 1,6-anhydrous-N-Acetylmuramate in the cytosol. N-Acetyl-D-glucosamine(anhydrous)N-Acetylmuramyl beta -1,4-N-acetylglucosaminidase, no gene assigned.
- N-Acetyl-D-glucosamine + ATP => N-Acetyl-D-glucosamine 6-phosphate + ADP + H+ in the cytosol. N-acetylglucosamine kinase (EC 2.7.1.59), no gene assigned.
- 1,6-anhydrous-N-Acetylmuramate + ATP + H2O => N-acetylmuramate 6-phosphate + ADP + H+ in the cytosol. 1,6-anhydrous-N-Acetylmuramate kinase, encoded by WP_081170839.1.
- N-Acetyl-D-glucosamine(anhydrous)N-Acetylmuramyl-tetrapeptide + H2O => D-Alanine + N-Acetyl-D-glucosamine(anhydrous)N-Acetylmuramyl-tripeptide in the cytosol. N-Acetyl-D-glucosamine(anhydrous)N-Acetylmuramyl-tetrapeptide L,D-carboxypeptidase, encoded by WP_081169598.1 or WP_081169599.1.
- N-Acetyl-D-glucosamine(anhydrous)N-Acetylmuramyl-tripeptide + H2O => L-alanine-D-glutamate-meso-2,6-diaminoheptanedioate + N-Acetyl-D-glucosamine(anhydrous)N-Acetylmuramic acid in the cytosol. N-Acetyl-D-glucosamine(anhydrous)N-Acetylmuramyl-tripeptide amidase, encoded by WP_081170096.1.
- N-Acetyl-D-glucosamine(anhydrous)N-Acetylmuramyl-tetrapeptide + H2O => N-Acetyl-D-glucosamine + 1,6-anhydrous-N-Acetylmuramyl-tetrapeptide in the cytosol. N-Acetyl-D-glucosamine(anhydrous)N-Acetylmuramyl-tetrapeptide beta -1,4-N-acetylglucosaminidase, no gene assigned.
- 1,6-anhydrous-N-Acetylmuramyl-tetrapeptide + H2O => L-alanine-D-glutamate-meso-2,6-diaminoheptanedioate-D-alanine + 1,6-anhydrous-N-Acetylmuramate in the cytosol. Anhydrous-N-Acetylmuramyl-tetrapeptide amidase, encoded by WP_081170096.1.
- 1,6-anhydrous-N-Acetylmuramyl-tetrapeptide + H2O => D-Alanine + 1,6-anhydrous-N-Acetylmuramyl-tripeptide in the cytosol. Anhydrous-N-Acetylmuramyl-tetrapeptide L,D-carboxypeptidase, encoded by WP_081169598.1 or WP_081169599.1.
- 1,6-anhydrous-N-Acetylmuramyl-tripeptide + H2O => L-alanine-D-glutamate-meso-2,6-diaminoheptanedioate + 1,6-anhydrous-N-Acetylmuramate in the cytosol. Anhydrous-N-Acetylmuramyl-tripeptide amidase, encoded by WP_081170096.1.
- H2O + Two disacharide linked murein units, tetrapeptide corsslinked tetrapeptide (A2pm->D-ala) (middle of chain) => Two linked disacharide tetrapeptide murein units (uncrosslinked, middle of chain) in the periplasm. Murein D,D-endopeptidase (murein4px4p) (periplasm), encoded by WP_081163848.1.
- Two linked disacharide tetrapeptide murein units (uncrosslinked, middle of chain) => 2 N-Acetyl-D-glucosamine(anhydrous)N-Acetylmuramyl-tetrapeptide in the periplasm. Murein lytic transglycosylase (murein4p4p) (periplasm), encoded by WP_081166863.1.
- H2O + Two disacharide linked murein units, tripeptide crosslinked tripeptide (A2pm->A2pm) (middle of chain) => Two linked disacharide tripeptide murein units (uncrosslinked, middle of chain) in the periplasm. Murein L,D-endopeptidase (murein3px3p) (periplasm), encoded by WP_081163464.1 or WP_081164078.1 or WP_081164079.1 or WP_081164137.1 or WP_081165990.1 or WP_081169845.1.
- Two linked disacharide tripeptide murein units (uncrosslinked, middle of chain) => 2 N-Acetyl-D-glucosamine(anhydrous)N-Acetylmuramyl-tripeptide in the periplasm. Murein lytic transglycosylase (murein3p3p) (periplasm), encoded by WP_081166863.1.
- N-Acetyl-D-glucosamine(anhydrous)N-Acetylmuramyl-tripeptide [periplasm] + H+ [periplasm] => N-Acetyl-D-glucosamine(anhydrous)N-Acetylmuramyl-tripeptide [cytosol] + H+ [cytosol]. GlcNAc-anhMurNAc tripeptide transport in via proton symport (periplasm), no gene assigned.
- H2O + Two disacharide linked murein units, pentapeptide corsslinked tripeptide (A2pm->A2pm) (middle of chain) => Two linked disacharide pentapeptide and tripeptide murein units (uncrosslinked, middle of chain) in the periplasm. Murein L,D-endopeptidase (murein5px3p) (periplasm), encoded by WP_081163464.1 or WP_081164078.1 or WP_081164079.1 or WP_081164137.1 or WP_081165990.1 or WP_081169845.1.
- Two linked disacharide tetrapeptide and tripeptide murein units (uncrosslinked, middle of chain) => N-Acetyl-D-glucosamine(anhydrous)N-Acetylmuramyl-tripeptide + N-Acetyl-D-glucosamine(anhydrous)N-Acetylmuramyl-tetrapeptide in the periplasm. Murein lytic transglycosylase (murein4p3p) (periplasm), encoded by WP_081166863.1.